Organism: Mus musculus (translated from human by orthology)
Evidence: text mining, prediction, high-throughput screens or automatic expansion of pathway diagrams; not curated as such by hand

Text-mined or predicted regulation:
1. Transcription factors without a cited paper, each regulates transcription of [this gene product]: Ctcf, Stat1 [PAZAR, DoRothEA confidence D]; Ep300 [ENCODE-distal]

Target: Lce1i
Identifier: Q9D6P5